AGORA2 Streptococcus peroris ATCC 700780: Vitamin B2 metabolism
Organism: Streptococcus peroris ATCC 700780
4 reactions and 4 genes.

1. Ferroxidase, EC 1.16.3.1
   4 Fe2+ + 4 H+ + O2 -> 4 Fe3+ + 2 H2O  (cytosol)
   Genes: g.3605.peg.647
   MetaNetX MNXR2250

2. GTP diphosphokinase, EC 2.7.6.5
   ATP + GTP -> AMP + Guanosine 3-diphosphate 5-triphosphate + H+  (cytosol)
   Genes: g.3605.peg.884 or g.3605.peg.373
   MetaNetX MNXR69192

3. Riboflavin Kinase, EC 2.7.1.26
   ATP + Riboflavin -> ADP + FMN + H+  (cytosol)
   Genes: 888746.3.1440_17_19.peg
   KEGG R00549; MetaNetX MNXR103429

4. FMN Adenylyltransferase, EC 2.7.7.2
   ATP + FMN + H+ -> FAD + Diphosphate  (cytosol)
   Genes: 888746.3.1440_17_19.peg
   Rhea 17240; KEGG R00161; MetaNetX MNXR95501

Genes: g.3605.peg.647, 888746.3.1440_17_19.peg, g.3605.peg.884, g.3605.peg.373